Pathway: Cornified envelope formation - Castor canadensis (American beaver)
KEGG pathway ccan04382
Organism: Castor canadensis (American beaver) (Eukaryotes > Animals > Mammals > Rodents)
Derived from the reference map by orthology, which does not show that the pathway is active here.
Class: Organismal Systems > Development and regeneration

## Interactions and regulation (reference wiring, genes placed by orthology)
- Ultra-long-chain omega-hydroxy fatty acid binds Dsg1 group (Dsg1, Dsg2, Dsg3, Dsg4).

## Genes
- Sptlc1 (109683340): serine palmitoyltransferase 1 [K00654; EC 2.3.1.50]
- Sptlc2 (109685387): serine palmitoyltransferase 2 isoform X1 [K00654; EC 2.3.1.50]
- Sptlc3 (109688322): serine palmitoyltransferase 3 [K00654; EC 2.3.1.50]
- Ugcg (109692884): ceramide glucosyltransferase [K00720; EC 2.4.1.80]
- Gba1 (109688023): glucosylceramidase isoform X1 [K01201; EC 3.2.1.45]
- Furin (109695073): furin [K01349; EC 3.4.21.75]
- Capn1 (109687155): LOW QUALITY PROTEIN: calpain-1 catalytic subunit [K01367; EC 3.4.22.52]
- Blmh (109695999): bleomycin hydrolase [K01372; EC 3.4.22.40]
- Padi3 (109678061): LOW QUALITY PROTEIN: protein-arginine deiminase type-3 [K01481; EC 3.5.3.15]
- Padi1 (109678062): protein-arginine deiminase type-1 [K01481; EC 3.5.3.15]
- Padi2 (109689827): protein-arginine deiminase type-2 [K01481; EC 3.5.3.15]
- Padi6 (109690869): LOW QUALITY PROTEIN: protein-arginine deiminase type-6 [K01481; EC 3.5.3.15]
- Hal (109701232): histidine ammonia-lyase [K01745; EC 4.3.1.3]
- Ppp2r1b (109687790): LOW QUALITY PROTEIN: serine/threonine-protein phosphatase 2A 65 kDa regulatory subunit A beta isoform [K03456]
- Ppp2r1a (109699358): serine/threonine-protein phosphatase 2A 65 kDa regulatory subunit A alpha isoform [K03456]
- Ppp2r2b (109684624): serine/threonine-protein phosphatase 2A 55 kDa regulatory subunit B beta isoform isoform X1 [K04354]
- Ppp2r2c (109687460): protein phosphatase 2, regulatory subunit B, gamma isoform X1 [K04354]
- Ppp2r2a (109694061): serine/threonine-protein phosphatase 2A 55 kDa regulatory subunit B alpha isoform isoform X1 [K04354]
- Ppp2r2d (109698633): serine/threonine-protein phosphatase 2A 55 kDa regulatory subunit B delta isoform isoform X1 [K04354]
- Ppp2ca (109689490): serine/threonine-protein phosphatase 2A catalytic subunit alpha isoform [K04382; EC 3.1.3.16]
- Ppp2cb (109692163): serine/threonine-protein phosphatase 2A catalytic subunit beta isoform [K04382; EC 3.1.3.16]
- Casp14 (109678561): caspase 14 [K04401; EC 3.4.22.-]
- Kdsr (109693756): 3-ketodihydrosphingosine reductase isoform X1 [K04708; EC 1.1.1.102]
- Tgm1 (109685845): protein-glutamine gamma-glutamyltransferase K [K05619; EC 2.3.2.13]
- Tgm3 (109692901): protein-glutamine gamma-glutamyltransferase E [K05620; EC 2.3.2.13]
- Tgm5 (109682286): protein-glutamine gamma-glutamyltransferase 5 isoform X1 [K05622; EC 2.3.2.13]
- Tjp1 (109695793): tight junction protein ZO-1 isoform X1 [K05701]
- Cldn34 (109674284): claudin-34 [K06087]
- Cldn7 (109674577): claudin-7 [K06087]
- Cldn8 (109676269): claudin-8 [K06087]
- Cldn17 (109676272): claudin-17 [K06087]
- Cldn23 (109676541): claudin-23 [K06087]
- Cldn1 (109683829): claudin-1 [K06087]
- Cldn16 (109683834): LOW QUALITY PROTEIN: claudin-16 [K06087]
- Cldn5 (109684315): claudin-5 [K06087]
- 109686915: claudin [K06087]
- 109686941: claudin [K06087]
- 109686949: claudin [K06087]
- Cldn2 (109688682): claudin-2 [K06087]
- 109690008: claudin [K06087]
- Cldn22 (109690011): claudin [K06087]
- Cldn19 (109691200): claudin-19 [K06087]
- Cldn6 (109691714): claudin-6 [K06087]
- Cldn9 (109691716): claudin-9 [K06087]
- Cldn15 (109692819): claudin-15 [K06087]
- Cldn14 (109693422): claudin-14 [K06087]
- Cldn12 (109696349): claudin-12 [K06087]
- Cldn10 (109698765): LOW QUALITY PROTEIN: claudin-10 [K06087]
- Cldn25 (109699157): LOW QUALITY PROTEIN: putative claudin-25 [K06087]
- Cldn20 (109700044): claudin-20 [K06087]
- Cldn11 (109700214): claudin-11 [K06087]
- Cldn4 (109700695): claudin [K06087]
- Cldn18 (109702112): claudin-18 isoform X1 [K06087]
- 109702827: claudin [K06087]
- Ocln (109685696): LOW QUALITY PROTEIN: occludin [K06088]
- Col4a5 (109675075): collagen alpha-5(IV) chain [K06237]
- Col4a6 (109675515): collagen alpha-6(IV) chain-like [K06237]
- 109685428: LOW QUALITY PROTEIN: collagen alpha-6(IV) chain-like [K06237]
- Col4a2 (109687712): collagen alpha-2(IV) chain [K06237]
- Col4a1 (109687757): collagen alpha-1(IV) chain [K06237]
- Col4a4 (109696747): collagen alpha-4(IV) chain [K06237]
- Col4a3 (109696748): collagen alpha-3(IV) chain isoform X1 [K06237]
- Lama3 (109674257): laminin, alpha 3/5 [K06240]
- 109675263: laminin, alpha 3/5 [K06240]
- Lama5 (109689091): laminin, alpha 3/5 [K06240]
- Lamb3 (109697854): laminin, beta 3 [K06244]
- Lamc2 (109690249): laminin, gamma 2 [K06246]
- Itga6 (109700950): LOW QUALITY PROTEIN: integrin alpha-6 [K06485]
- Itgb4 (109695994): integrin beta-4 isoform X1 [K06525]
- Dsg1 (109677949): desmoglein 1 [K07596]
- Dsg2 (109701901): desmoglein-2 [K07597]
- Dsg3 (109677948): desmoglein 3 [K07598]
- Dsg4 (109677947): desmoglein 4 [K07599]
- Dsc1 (109677945): desmocollin 1 [K07600]
- Col17a1 (109685102): collagen type XVII alpha [K07603]
- Krt35 (109675331): keratin, type I cuticular Ha5 [K07604]
- Krt15 (109675335): LOW QUALITY PROTEIN: keratin, type I cytoskeletal 15-like [K07604]
- Krt13 (109675336): keratin, type I cytoskeletal 13 [K07604]
- Krt25 (109679813): keratin, type I cytoskeletal 25 [K07604]
- Krt26 (109679814): keratin, type I cytoskeletal 26 [K07604]
- Krt40 (109679838): keratin, type I cytoskeletal 40 isoform X1 [K07604]
- 109683004: keratin, type I cytoskeletal 16 [K07604]
- Krt18 (109684041): keratin, type I cytoskeletal 18 [K07604]
- Alox12b (109693920): arachidonate 12-lipoxygenase (R-type) [K08021; EC 1.13.11.-]
- Prss8 (109682407): prostasin [K08664; EC 3.4.21.-]
- St14 (109688547): suppressor of tumorigenicity 14 protein [K08670; EC 3.4.21.109]
- Pcsk6 (109685046): proprotein convertase subtilisin/kexin type 6 [K08672; EC 3.4.21.-]
- Ephx2 (109683973): bifunctional epoxide hydrolase 2-like [K08726; EC 3.3.2.10, 3.1.3.76]
- Slc27a4 (109686776): long-chain fatty acid transport protein 4 [K08745; EC 6.2.1.-]
- Slc27a1 (109695619): LOW QUALITY PROTEIN: long-chain fatty acid transport protein 1 [K08745; EC 6.2.1.-]
- 109698601: long-chain fatty acid transport protein 1-like [K08745; EC 6.2.1.-]
- Jup (109695780): junction plakoglobin isoform X1 [K10056]
- Elovl1 (109694041): elongation of very long chain fatty acids protein 1 [K10247; EC 2.3.1.199]
- Elovl4 (109698009): elongation of very long chain fatty acids protein 4 [K10249; EC 2.3.1.199]
- Dsp (109692206): desmoplakin isoform X1 [K10381]
- 109684441: dystonin [K10382]
- Dst (109684443): dystonin [K10382]
- Evpl (109683476): envoplakin [K10383]
- Flg2 (109680788): filaggrin [K10384]
- 109677430: loricrin [K10385]
- Loricrin (109680547): loricrin [K10385]
- Ppl (109681977): periplakin [K10386]
- Pkp1 (109702739): plakophilin 1 [K10387]
- Plec (109690801): LOW QUALITY PROTEIN: plectin [K10388]
- Ppp2r3a (109683937): serine/threonine-protein phosphatase 2A regulatory subunit B'' [K11583]
- 109683945: serine/threonine-protein phosphatase 2A regulatory subunit B'' [K11583]
- Ppp2r3c (109697240): serine/threonine-protein phosphatase 2A regulatory subunit B'' subunit gamma isoform X1 [K11583]
- Ppp2r3b (109699116): serine/threonine-protein phosphatase 2A regulatory subunit B'' subunit beta isoform X1 [K11583]
- Ppp2r5d (109682148): serine/threonine-protein phosphatase 2A 56 kDa regulatory subunit delta isoform isoform X1 [K11584]
- Ppp2r5b (109687165): serine/threonine-protein phosphatase 2A 56 kDa regulatory subunit beta isoform isoform X1 [K11584]
- Ppp2r5a (109692311): serine/threonine-protein phosphatase 2A 56 kDa regulatory subunit alpha isoform [K11584]
- Ppp2r5c (109696020): serine/threonine-protein phosphatase 2A 56 kDa regulatory subunit gamma isoform isoform X1 [K11584]
- Ppp2r5e (109703232): serine/threonine-protein phosphatase 2A 56 kDa regulatory subunit epsilon isoform isoform X1 [K11584]
- Pkp2 (109699966): plakophilin-2 [K12642]
- Abhd5 (109690136): 1-acylglycerol-3-phosphate O-acyltransferase ABHD5 isoform X1 [K13699; EC 2.3.1.51]
- Col7a1 (109685728): collagen type VII alpha [K16628]
- Pnpla1 (109689861): patatin-like phospholipase domain-containing protein 1 [K16813; EC 2.3.1.296]
- Gba2 (109693371): non-lysosomal glucosylceramidase [K17108; EC 3.2.1.45]
- S100a10 (109701411): protein S100-A10 [K17274]
- Cyp4f22 (109687417): LOW QUALITY PROTEIN: cytochrome P450 4F22 [K17731; EC 1.14.14.177]
- Tchh (109680784): trichohyalin [K18626]
- Aloxe3 (109693886): hydroperoxide isomerase ALOXE3 [K18684; EC 4.2.1.152, 5.4.4.7]
- 109700744: protein S100-A7 [K21126]
- S100a8 (109700748): protein S100-A8 [K21127]
- S100a9 (109696300): protein S100-A9 [K21128]
- Ephx3 (109681381): epoxide hydrolase 3 [K22368; EC 3.3.2.10]
- Cdsn (109679909): corneodesmosin [K23457]
- S100a1 (109687989): protein S100-A1 [K23758]
- S100a2 (109701443): protein S100-A2 [K23759]
- S100a3 (109701441): protein S100-A3 [K23760]
- S100a4 (109701442): protein S100-A4 [K23761]
- S100a5 (109700747): protein S100-A5 [K23762]
- S100a6 (109700746): protein S100-A6 [K23764]
- S100a13 (109687990): protein S100-A11/13 [K23765]
- S100a11 (109701412): protein S100-A11/13 [K23765]
- 109696302: protein S100-A12 [K23766]
- S100a16 (109687992): protein S100-A16 [K23768]
- Tchhl1 (109680785): trichohyalin-like protein 1 [K23769]
- Sdr9c7 (109686073): short-chain dehydrogenase/reductase family 9C member 7 [K24425; EC 1.1.1.-]
- Asprv1 (109676266): retroviral-like aspartic protease 1 [K24552; EC 3.4.23.-]
- Cers3 (109700448): ceramide synthase 3 [K24622; EC 2.3.1.297, 2.3.1.298]
- Ivl (109680510): involucrin [K28330]
- 109680556: small proline-rich protein 2H-like [K28331]
- 109701811: late cornified envelope protein 3D-like [K28332]
- 109676925: kazrin [K28344]
- Kazn (109695114): kazrin [K28344]
- Pkp3 (109698173): plakophilin 3 [K28841]
